Pantothenate and CoA biosynthesis in Brettanomyces bruxellensis
Subsystem of ecModel_batch_improved (Yeast-Species-GEMs, ec_Dekkera_bruxellensis_GEM), a genome-scale metabolic model of Brettanomyces bruxellensis. It holds 33 reactions and 20 genes.

reaction | equation | compartment | EC | gene rule | PMID
r_0019: 2-dehydropantoate 2-reductase | 2-dehydropantoate + H+ + NADPH -> (R)-pantoate + NADP(+) | cytoplasm | 1.1.1.169 | A0A3F2XXX4_DEKBR | -
r_0843: pantothenate synthase | (R)-pantoate + ATP + beta-alanine -> (R)-pantothenate + AMP + diphosphate + H+ | cytoplasm | 6.3.2.1 | Dekkera_bruxellensis@Seq_2100 or A0A3F2Y5M7_DEKBR or Dekkera_bruxellensis@Seq_5165 or Dekkera_bruxellensis@Seq_5221 or A0A3F2Y3X5_DEKBR | -
r_0842: pantothenate kinase | (R)-pantothenate + ATP -> (R)-4'-phosphopantothenic acid + ADP + H+ | cytoplasm | 2.7.1.33 | Dekkera_bruxellensis@Seq_1808 | -
r_0905: phosphopantothenate-cysteine ligase | (R)-4'-phosphopantothenic acid + CTP + L-cysteine -> CMP + diphosphate + H+ + N-[(R)-4-phosphonopantothenoyl]-L-cysteine | cytoplasm | 6.3.2.5 | A0A3F2XYH0_DEKBR | -
r_0906: phosphopantothenoylcysteine decarboxylase | H+ + N-[(R)-4-phosphonopantothenoyl]-L-cysteine -> CO2 + pantetheine 4'-phosphate | cytoplasm | 4.1.1.36 | (A0A3F2XXW2_DEKBR and A0A3F2Y5S4_DEKBR) or A0A3F2XXW2_DEKBR | -
r_0841: pantetheine-phosphate adenylyltransferase | ATP + H+ + pantetheine 4'-phosphate -> 3'-dephospho-CoA + diphosphate | cytoplasm | 2.7.7.3 | A0A3F2Y4V5_DEKBR | -
r_0334: dephospho-CoA kinase | 3'-dephospho-CoA + ATP -> ADP + CoA + H+ | mitochondrion | 2.7.1.24 | A0A3F2Y6M6_DEKBR | -
r_0678: L-aminoadipate-semialdehyde dehydrogenase (NADPH) | ATP + H+ + L-2-aminoadipate + NADPH -> AMP + diphosphate + L-allysine + NADP(+) | cytoplasm | 1.2.1.31, 1.2.1.95, 2.7.8.7 | A0A3F2XX74_DEKBR and Dekkera_bruxellensis@Seq_4316 | -
arm_r_0016: 2-aceto-2-hydroxybutanoate synthase (arm) | 2-oxobutanoate + H+ + pyruvate -> pmet_r_0016 | mitochondrion | - | (A0A3F2XZB1_DEKBR and A0A3F2Y878_DEKBR) or A0A3F2Y878_DEKBR | -
r_0016No1: 2-aceto-2-hydroxybutanoate synthase (No1) | pmet_r_0016 [mitochondrion] + 2.2957e-06 prot_A0A3F2XZB1 [cytoplasm] + 2.2957e-06 prot_A0A3F2Y878 [cytoplasm] -> (S)-2-acetyl-2-hydroxybutanoate [mitochondrion] + CO2 [mitochondrion] | several | - | A0A3F2XZB1_DEKBR and A0A3F2Y878_DEKBR | -
r_0669: ketol-acid reductoisomerase (2-aceto-2-hydroxybutanoate) | (S)-2-acetyl-2-hydroxybutanoate + H+ + NADPH -> (2R,3R)-2,3-dihydroxy-3-methylpentanoate + NADP(+) | mitochondrion | 1.1.1.86 | A0A3F2Y1I7_DEKBR | -
r_0353: dihydroxy-acid dehydratase (2,3-dihydroxy-3-methylpentanoate) | (2R,3R)-2,3-dihydroxy-3-methylpentanoate -> (S)-3-methyl-2-oxopentanoate + H2O | mitochondrion | 4.2.1.9 | Dekkera_bruxellensis@Seq_4064 | -
r_0664_REVNo1: isoleucine transaminase (reversible) (No1) | (S)-3-methyl-2-oxopentanoate [mitochondrion] + L-glutamate [mitochondrion] + 2.584e-07 prot_A0A3F2Y400 [cytoplasm] -> 2-oxoglutarate [mitochondrion] + L-isoleucine [mitochondrion] | several | - | A0A3F2Y400_DEKBR | -
r_0664No1: isoleucine transaminase (No1) | 2-oxoglutarate [mitochondrion] + L-isoleucine [mitochondrion] + 2.584e-07 prot_A0A3F2Y400 [cytoplasm] -> (S)-3-methyl-2-oxopentanoate [mitochondrion] + L-glutamate [mitochondrion] | several | - | A0A3F2Y400_DEKBR | -
r_0700_REVNo1: leucine transaminase (reversible) (No1) | 4-methyl-2-oxopentanoate [mitochondrion] + L-glutamate [mitochondrion] + 2.584e-07 prot_A0A3F2Y400 [cytoplasm] -> 2-oxoglutarate [mitochondrion] + L-leucine [mitochondrion] | several | - | A0A3F2Y400_DEKBR | -
r_0700No1: leucine transaminase (No1) | 2-oxoglutarate [mitochondrion] + L-leucine [mitochondrion] + 3.0933e-07 prot_A0A3F2Y400 [cytoplasm] -> 4-methyl-2-oxopentanoate [mitochondrion] + L-glutamate [mitochondrion] | several | - | A0A3F2Y400_DEKBR | -
r_1088_REVNo1: valine transaminase, mitochondiral (reversible) (No1) | 3-methyl-2-oxobutanoate [mitochondrion] + L-glutamate [mitochondrion] + 2.584e-07 prot_A0A3F2Y400 [cytoplasm] -> 2-oxoglutarate [mitochondrion] + L-valine [mitochondrion] | several | - | A0A3F2Y400_DEKBR | -
r_1088No1: valine transaminase, mitochondiral (No1) | 2-oxoglutarate [mitochondrion] + L-valine [mitochondrion] + 2.2474e-07 prot_A0A3F2Y400 [cytoplasm] -> 3-methyl-2-oxobutanoate [mitochondrion] + L-glutamate [mitochondrion] | several | - | A0A3F2Y400_DEKBR | -
r_0063: 3-methyl-2-oxobutanoate hydroxymethyltransferase | 3-methyl-2-oxobutanoate + 5,10-methylenetetrahydrofolate + H2O -> 2-dehydropantoate + THF | mitochondrion | 2.1.2.11 | Dekkera_bruxellensis@Seq_4437 | -
r_0016No2: 2-aceto-2-hydroxybutanoate synthase (No2) | pmet_r_0016 [mitochondrion] + 2.2957e-06 prot_A0A3F2Y878 [cytoplasm] -> (S)-2-acetyl-2-hydroxybutanoate [mitochondrion] + CO2 [mitochondrion] | several | - | A0A3F2Y878_DEKBR | -
r_0029No1: 2-oxo-4-methyl-3-carboxypentanoate decarboxylation (No1) | (2S)-2-isopropyl-3-oxosuccinate + H+ + 2.2474e-07 prot_A0A3F2Y400 -> 4-methyl-2-oxopentanoate + CO2 | cytoplasm | - | A0A3F2Y400_DEKBR | -
r_0699_REVNo1: leucine transaminase (reversible) (No1) | 4-methyl-2-oxopentanoate + L-glutamate + 2.584e-07 prot_A0A3F2Y400 -> 2-oxoglutarate + L-leucine | cytoplasm | - | A0A3F2Y400_DEKBR | -
r_0663No1: isoleucine transaminase (No1) | 2-oxoglutarate + L-isoleucine + 2.584e-07 prot_A0A3F2Y400 -> (S)-3-methyl-2-oxopentanoate + L-glutamate | cytoplasm | - | A0A3F2Y400_DEKBR | -
r_0663_REVNo1: isoleucine transaminase (reversible) (No1) | (S)-3-methyl-2-oxopentanoate + L-glutamate + 2.584e-07 prot_A0A3F2Y400 -> 2-oxoglutarate + L-isoleucine | cytoplasm | - | A0A3F2Y400_DEKBR | -
r_0699No1: leucine transaminase (No1) | 2-oxoglutarate + L-leucine + 3.0933e-07 prot_A0A3F2Y400 -> 4-methyl-2-oxopentanoate + L-glutamate | cytoplasm | - | A0A3F2Y400_DEKBR | -
r_1087_REVNo1: valine transaminase (reversible) (No1) | 3-methyl-2-oxobutanoate + L-glutamate + 2.584e-07 prot_A0A3F2Y400 -> 2-oxoglutarate + L-valine | cytoplasm | - | A0A3F2Y400_DEKBR | -
r_1087No1: valine transaminase (No1) | 2-oxoglutarate + L-valine + 2.2474e-07 prot_A0A3F2Y400 -> 3-methyl-2-oxobutanoate + L-glutamate | cytoplasm | - | A0A3F2Y400_DEKBR | -
r_0030No1: 2-oxo-4-methyl-3-carboxypentanoate decarboxylation (No1) | (2S)-2-isopropyl-3-oxosuccinate [mitochondrion] + H+ [mitochondrion] + 2.2474e-07 prot_A0A3F2Y400 [cytoplasm] -> 4-methyl-2-oxopentanoate [mitochondrion] + CO2 [mitochondrion] | several | - | A0A3F2Y400_DEKBR | -
arm_r_0097: acetolactate synthase (arm) | H+ + 2 pyruvate -> pmet_r_0097 | mitochondrion | - | (A0A3F2XZB1_DEKBR and A0A3F2Y878_DEKBR) or A0A3F2Y878_DEKBR | -
r_0097No1: acetolactate synthase (No1) | 4.5914e-06 prot_A0A3F2XZB1 [cytoplasm] + 4.5914e-06 prot_A0A3F2Y878 [cytoplasm] + pmet_r_0097 [mitochondrion] -> 2-acetyllactic acid [mitochondrion] + CO2 [mitochondrion] | several | - | A0A3F2XZB1_DEKBR and A0A3F2Y878_DEKBR | -
r_0096: acetohydroxy acid isomeroreductase | 2-acetyllactic acid + H+ + NADPH -> (R)-2,3-dihydroxy-3-methylbutanoate + NADP(+) | mitochondrion | 1.1.1.86 | A0A3F2Y1I7_DEKBR | -
r_0352: dihydroxy-acid dehydratase (2,3-dihydroxy-3-methylbutanoate) | (R)-2,3-dihydroxy-3-methylbutanoate -> 3-methyl-2-oxobutanoate + H2O | mitochondrion | 4.2.1.9 | Dekkera_bruxellensis@Seq_4064 | -
r_0097No2: acetolactate synthase (No2) | 4.5914e-06 prot_A0A3F2Y878 [cytoplasm] + pmet_r_0097 [mitochondrion] -> 2-acetyllactic acid [mitochondrion] + CO2 [mitochondrion] | several | - | A0A3F2Y878_DEKBR | -